Pathway: Flagellar assembly - Acidovorax radicis
KEGG pathway arad02040
Organism: Acidovorax radicis (Prokaryotes > Bacteria > Betaproteobacteria > Acidovorax)
Derived from the reference map by orthology, which does not show that the pathway is active here.
Class: Cellular Processes > Cell motility

[Genes]
- fliE (KI609_19965): flagellar hook-basal body complex protein FliE [K02408]
- fliF (KI609_19960): flagellar M-ring protein FliF [K02409]
- fliG (KI609_19955): flagellar motor switch protein FliG [K02410]
- KI609_19950: flagellar assembly protein FliH [K02411]
- fliI (KI609_19945): flagellar protein export ATPase FliI [K02412; EC 7.4.2.8]
- fliJ (KI609_19940): flagellar export protein FliJ [K02413]
- KI609_19935: flagellar hook-length control protein FliK [K02414]
- KI609_19930: flagellar basal body-associated FliL family protein [K02415]
- fliM (KI609_19925): flagellar motor switch protein FliM [K02416]
- fliN (KI609_19920): flagellar motor switch protein FliN [K02417]
- KI609_19915: flagellar biosynthetic protein FliO [K02418]
- fliP (KI609_19910): flagellar type III secretion system pore protein FliP [K02419]
- fliQ (KI609_19905): flagellar biosynthesis protein FliQ [K02420]
- fliR (KI609_19900): flagellar biosynthetic protein FliR [K02421]
- flhA (KI609_20020): flagellar biosynthesis protein FlhA [K02400]
- KI609_20015: EscU/YscU/HrcU family type III secretion system export apparatus switch protein [K02401]
- flgA (KI609_20050): flagellar basal body P-ring formation protein FlgA [K02386]
- flgB (KI609_20055): flagellar basal body rod protein FlgB [K02387]
- flgC (KI609_20060): flagellar basal body rod protein FlgC [K02388]
- KI609_20065: flagellar hook assembly protein FlgD [K02389]
- flgE (KI609_20070): flagellar hook protein FlgE [K02390]
- flgF (KI609_20075): flagellar basal-body rod protein FlgF [K02391]
- flgG (KI609_20080): flagellar basal-body rod protein FlgG [K02392]
- KI609_20085: flagellar basal body L-ring protein FlgH [K02393]
- KI609_20090: flagellar basal body P-ring protein FlgI [K02394]
- flgJ (KI609_20095): flagellar assembly peptidoglycan hydrolase FlgJ [K02395]
- flgK (KI609_20100): flagellar hook-associated protein FlgK [K02396]
- flgL (KI609_20105): flagellar hook-associated protein FlgL [K02397]
- KI609_09195: hypothetical protein [K02406]
- KI609_19985: flagellin [K02406]
- KI609_19990: flagellin [K02406]
- fliD (KI609_19980): flagellar filament capping protein FliD [K02407]
- fliS (KI609_19975): flagellar export chaperone FliS [K02422]
- KI609_19970: flagellar protein FliT [K02423]
- motA (KI609_19995): flagellar motor stator protein MotA [K02556]
- motB (KI609_20000): flagellar motor protein MotB [K02557]
- flgM (KI609_20045): flagellar biosynthesis anti-sigma factor FlgM [K02398]
- rpoD (KI609_08350): RNA polymerase sigma factor RpoD [K03086]
- flhD (KI609_17000): flagellar transcriptional regulator FlhD [K02403]
- flhC (KI609_17005): flagellar transcriptional regulator FlhC [K02402]
- KI609_20935: RNA polymerase factor sigma-54 [K03092]
- KI609_20035: RNA polymerase sigma factor FliA [K02405]
